Phosphotransferase system (PTS) - Corynebacterium durum
KEGG pathway cdur02060
Organism: Corynebacterium durum (Prokaryotes > Bacteria > Actinomycetota > Corynebacterium)
Genes are placed on KEGG's reference pathway by orthology. The organism may not use every step.
Class: Environmental Information Processing > Membrane transport

[Interactions and regulation (reference wiring, genes placed by orthology)]
ptsI activates ptsH by phosphorylation.
ptsH activates bglF1, bglF2, mtlA, manZ and ulaA by phosphorylation.
manZ is linked to D-Mannose 6-phosphate (relation type not given).
bglF2 is linked to Arbutin 6-phosphate/Salicin 6-phosphate (relation type not given).
bglF1 is linked to Sucrose 6-phosphate (relation type not given).
mtlA is linked to D-Mannitol 1-phosphate (relation type not given).
ulaA is linked to L-Ascorbate 6-phosphate (relation type not given).
ptsH activates fruA by phosphorylation.
D-Mannose is linked to manZ (relation type not given).
lacC is linked to beta-D-Fructose 1,6-bisphosphate (relation type not given).
Sucrose is linked to bglF1 (relation type not given).
Arbutin/Salicin is linked to bglF2 (relation type not given).
Mannitol is linked to mtlA (relation type not given).
Ascorbate is linked to ulaA (relation type not given).

[Genes]
lacC (CDUR_07695): Tagatose-6-phosphate kinase [K00882; EC 2.7.1.56]
bglF2 (CDUR_05935): beta-glucoside PTS system EIICBA component [K02757; EC 2.7.1.-]
fruA (CDUR_07700): PTS system fructose-specific EIIABC component [K02770; EC 2.7.1.202]
ptsH (CDUR_07705): phosphocarrier protein HPr [K02784]
manZ (CDUR_02500): Mannose permease IID component [K02796]
mtlA (CDUR_05575): PTS system mannitol-specific EIICBA component [K02800; EC 2.7.1.197]
bglF1 (CDUR_04885): PTS system beta-glucoside-specific EIIBCA component [K02810; EC 2.7.1.211]
ulaA (CDUR_09990): ascorbate PTS system EIIC component [K03475]
ptsI (CDUR_07685): Phosphoenolpyruvate-protein phosphotransferase [K08483; EC 2.7.3.9]
